AGORA2 Mycobacterium abscessus subsp bolletii BD: Transport, extracellular (part 2 of 2)
Organism: Mycobacterium abscessus subsp bolletii BD
142 reactions and 92 genes.
Reactions are grouped by the subsystem they have in other AGORA2 strains.

- Glycine [extracellular] + H+ [extracellular] ⇌ Glycine [cytoplasm] + H+ [cytoplasm]. Glycine Reversible Transport via Proton Symport, encoded by 1091046.3.3724_7.peg.
- Guanosine [extracellular] + H+ [extracellular] ⇌ Guanosine [cytoplasm] + H+ [cytoplasm]. Guanosine Transport in via Proton Symport Reversible, encoded by Mycobacterium_abscessus_subsp_bolletii_BD__.RAST.CDS.4746.
- H2O [extracellular] ⇌ H2O [cytoplasm]. H2O Transport via Diffusion, no gene assigned.
- ATP [cytoplasm] + H2O [cytoplasm] + Protoheme [extracellular] → ADP [cytoplasm] + H+ [cytoplasm] + Protoheme [cytoplasm] + phosphate [cytoplasm]. Heme transport via ABC system (EC 3.6.3.41), no gene assigned.
- ATP [cytoplasm] + H2O [cytoplasm] + hexanesulfonate [extracellular] → ADP [cytoplasm] + H+ [cytoplasm] + hexanesulfonate [cytoplasm] + phosphate [cytoplasm]. hexanesulfonate transport via ABC system, encoded by Mycobacterium_abscessus_subsp_bolletii_BD__.RAST.CDS.2105 and Mycobacterium_abscessus_subsp_bolletii_BD__.RAST.CDS.2103 and (Mycobacterium_abscessus_subsp_bolletii_BD__.RAST.CDS.2104 or Mycobacterium_abscessus_subsp_bolletii_BD__.RAST.CDS.1108).
- ATP [cytoplasm] + H2O [cytoplasm] + Hg2+ [cytoplasm] → ADP [cytoplasm] + H+ [cytoplasm] + Hg2+ [extracellular] + phosphate [cytoplasm]. Mercury (Hg+2) ABC transporter, encoded by Mycobacterium_abscessus_subsp_bolletii_BD__.RAST.CDS.4098.
- L-histidine [cytoplasm] ⇌ L-histidine [extracellular]. Transport of L-Histidine by Y+ Transporter, encoded by 1091046.3.2380_16.peg.
- Hypoxanthine [extracellular] → Hypoxanthine [cytoplasm]. Hypoxanthine transport irreversible, encoded by Mycobacterium_abscessus_subsp_bolletii_BD__.RAST.CDS.3286.
- ATP [cytoplasm] + H2O [cytoplasm] + L-isoleucine [extracellular] → ADP [cytoplasm] + H+ [cytoplasm] + L-isoleucine [cytoplasm] + phosphate [cytoplasm]. L-isoleucine transport via ABC system, encoded by 1091046.3.2475_24.peg or 1091046.3.2476_25.peg or 1091046.3.2477_26.peg or 1091046.3.2478_23.peg or 1091046.3.2479_22.peg.
- H+ [extracellular] + Inosine [extracellular] ⇌ H+ [cytoplasm] + Inosine [cytoplasm]. Inosine Transport in via Proton Symport, Reversible, encoded by Mycobacterium_abscessus_subsp_bolletii_BD__.RAST.CDS.4746.
- ATP [cytoplasm] + H2O [cytoplasm] + Isethionic acid [extracellular] → ADP [cytoplasm] + H+ [cytoplasm] + Isethionic acid [cytoplasm] + phosphate [cytoplasm]. isethionate transport via ABC system, encoded by (Mycobacterium_abscessus_subsp_bolletii_BD__.RAST.CDS.1108 or Mycobacterium_abscessus_subsp_bolletii_BD__.RAST.CDS.2104) and Mycobacterium_abscessus_subsp_bolletii_BD__.RAST.CDS.2105 and Mycobacterium_abscessus_subsp_bolletii_BD__.RAST.CDS.2103.
- Isoniazid [extracellular] ⇌ Isoniazid [cytoplasm]. Isoniazid permease, no gene assigned.
- L-cysteate(1-) [extracellular] + ATP [cytoplasm] + H2O [cytoplasm] → L-cysteate(1-) [cytoplasm] + ADP [cytoplasm] + H+ [cytoplasm] + phosphate [cytoplasm]. L-cysteate transport via ABC system, encoded by Mycobacterium_abscessus_subsp_bolletii_BD__.RAST.CDS.2105 and Mycobacterium_abscessus_subsp_bolletii_BD__.RAST.CDS.2103 and (Mycobacterium_abscessus_subsp_bolletii_BD__.RAST.CDS.2104 or Mycobacterium_abscessus_subsp_bolletii_BD__.RAST.CDS.1108).
- ATP [cytoplasm] + H2O [cytoplasm] + L-leucine [extracellular] → ADP [cytoplasm] + H+ [cytoplasm] + L-leucine [cytoplasm] + phosphate [cytoplasm]. L-leucine transport via ABC system, encoded by 1091046.3.2475_24.peg or 1091046.3.2476_25.peg or 1091046.3.2477_26.peg or 1091046.3.2478_23.peg or 1091046.3.2479_22.peg.
- H+ [extracellular] + L-lysine [cytoplasm] ⇌ H+ [cytoplasm] + L-lysine [extracellular]. L-lysine transport out via proton antiport reversible, encoded by Mycobacterium_abscessus_subsp_bolletii_BD__.RAST.CDS.4555.
- ATP [cytoplasm] + H2O [cytoplasm] + Maltohexaose [extracellular] → ADP [cytoplasm] + H+ [cytoplasm] + Maltohexaose [cytoplasm] + phosphate [cytoplasm]. maltohexaose transport via ABC system, encoded by Mycobacterium_abscessus_subsp_bolletii_BD__.RAST.CDS.1406 or Mycobacterium_abscessus_subsp_bolletii_BD__.RAST.CDS.1407 or Mycobacterium_abscessus_subsp_bolletii_BD__.RAST.CDS.1404.
- ATP [cytoplasm] + H2O [cytoplasm] + maltotriose [extracellular] → ADP [cytoplasm] + H+ [cytoplasm] + maltotriose [cytoplasm] + phosphate [cytoplasm]. Maltotriose transport via ABC system (EC 3.6.3), encoded by Mycobacterium_abscessus_subsp_bolletii_BD__.RAST.CDS.1407 and Mycobacterium_abscessus_subsp_bolletii_BD__.RAST.CDS.1406 and Mycobacterium_abscessus_subsp_bolletii_BD__.RAST.CDS.1404 and unknown gene.
- ATP [cytoplasm] + H2O [cytoplasm] + Maltose [extracellular] → ADP [cytoplasm] + H+ [cytoplasm] + Maltose [cytoplasm] + phosphate [cytoplasm]. maltose transport via ABC system (EC 3.6.3.19), encoded by Mycobacterium_abscessus_subsp_bolletii_BD__.RAST.CDS.1407 or (Mycobacterium_abscessus_subsp_bolletii_BD__.RAST.CDS.1751 and unknown genes or (Mycobacterium_abscessus_subsp_bolletii_BD__.RAST.CDS.1406 and Mycobacterium_abscessus_subsp_bolletii_BD__.RAST.CDS.1404 and unknown gene).
- ATP [cytoplasm] + H2O [cytoplasm] + L-methionyl-L-alanine [extracellular] → ADP [cytoplasm] + H+ [cytoplasm] + L-methionyl-L-alanine [cytoplasm] + phosphate [cytoplasm]. L-methionyl-L-alanine transport via ABC system, encoded by Mycobacterium_abscessus_subsp_bolletii_BD__.RAST.CDS.990 or Mycobacterium_abscessus_subsp_bolletii_BD__.RAST.CDS.669 or Mycobacterium_abscessus_subsp_bolletii_BD__.RAST.CDS.412 or Mycobacterium_abscessus_subsp_bolletii_BD__.RAST.CDS.2768.
- ATP [cytoplasm] + H2O [cytoplasm] + D-Methionine [extracellular] → ADP [cytoplasm] + H+ [cytoplasm] + D-Methionine [cytoplasm] + phosphate [cytoplasm]. D-methionine transport via ABC system, encoded by Mycobacterium_abscessus_subsp_bolletii_BD__.RAST.CDS.2689 and Mycobacterium_abscessus_subsp_bolletii_BD__.RAST.CDS.2691 and unknown gene.
- ATP [cytoplasm] + H2O [cytoplasm] + L-Methionine Sulfoxide [extracellular] → ADP [cytoplasm] + H+ [cytoplasm] + L-Methionine Sulfoxide [cytoplasm] + phosphate [cytoplasm]. L-methionine S-oxide transport via ABC system, encoded by Mycobacterium_abscessus_subsp_bolletii_BD__.RAST.CDS.2689 and unknown gene and Mycobacterium_abscessus_subsp_bolletii_BD__.RAST.CDS.2691.
- ATP [cytoplasm] + H2O [cytoplasm] + L-methionine-R-sulfoxide [extracellular] → ADP [cytoplasm] + H+ [cytoplasm] + L-methionine-R-sulfoxide [cytoplasm] + phosphate [cytoplasm]. L-methionine R-oxide transport via ABC system, encoded by Mycobacterium_abscessus_subsp_bolletii_BD__.RAST.CDS.2689 and unknown gene and Mycobacterium_abscessus_subsp_bolletii_BD__.RAST.CDS.2691.
- ATP [cytoplasm] + H2O [cytoplasm] + L-methionine [extracellular] → ADP [cytoplasm] + H+ [cytoplasm] + L-methionine [cytoplasm] + phosphate [cytoplasm]. L-methionine transport via ABC system, encoded by 1091046.3.2645_24.peg or 1091046.3.2646_23.peg or 1091046.3.2647_25.peg or 1091046.3.3729_23.peg.
- Menaquinone 8 [cytoplasm] ⇌ Menaquinone 8 [extracellular]. Menaquinone Secretion/ Uptake (Menaquinone 8), no gene assigned.
- H+ [extracellular] + Mn2+ [extracellular] → H+ [cytoplasm] + Mn2+ [cytoplasm]. manganese transport in via proton symport, encoded by Mycobacterium_abscessus_subsp_bolletii_BD__.RAST.CDS.4876 or Mycobacterium_abscessus_subsp_bolletii_BD__.RAST.CDS.1074 or Mycobacterium_abscessus_subsp_bolletii_BD__.RAST.CDS.2606 or Mycobacterium_abscessus_subsp_bolletii_BD__.RAST.CDS.2401.
- ATP [cytoplasm] + H2O [cytoplasm] + 3-(n-Morpholino)Propanesulfonic Acid [extracellular] → ADP [cytoplasm] + H+ [cytoplasm] + 3-(n-Morpholino)Propanesulfonic Acid [cytoplasm] + phosphate [cytoplasm]. MOPS transport via ABC system, encoded by (Mycobacterium_abscessus_subsp_bolletii_BD__.RAST.CDS.1108 or Mycobacterium_abscessus_subsp_bolletii_BD__.RAST.CDS.2104) and Mycobacterium_abscessus_subsp_bolletii_BD__.RAST.CDS.2103 and Mycobacterium_abscessus_subsp_bolletii_BD__.RAST.CDS.2105.
- ATP [cytoplasm] + H2O [cytoplasm] + methanesulfonate [extracellular] → ADP [cytoplasm] + H+ [cytoplasm] + methanesulfonate [cytoplasm] + phosphate [cytoplasm]. methanesulfonate transport via ABC system (periplasm), encoded by Mycobacterium_abscessus_subsp_bolletii_BD__.RAST.CDS.2103 and Mycobacterium_abscessus_subsp_bolletii_BD__.RAST.CDS.2105 and (Mycobacterium_abscessus_subsp_bolletii_BD__.RAST.CDS.1108 or Mycobacterium_abscessus_subsp_bolletii_BD__.RAST.CDS.2104).
- Nicotinate [extracellular] → Nicotinate [cytoplasm]. Uptake of Nicotinic Acid, encoded by 1091046.3.675.peg.
- H+ [extracellular] + Sodium [cytoplasm] ⇌ H+ [cytoplasm] + Sodium [extracellular]. Sodium Proton Antiporter (H:Na Is 1:1), encoded by Mycobacterium_abscessus_subsp_bolletii_BD__.RAST.CDS.2887 or Mycobacterium_abscessus_subsp_bolletii_BD__.RAST.CDS.4366 or (unknown gene and Mycobacterium_abscessus_subsp_bolletii_BD__.RAST.CDS.4366).
- Ammonium [extracellular] ⇌ Ammonium [cytoplasm]. Transport of Ammonium ion (EC 3.2.1.18), no gene assigned.
- ATP [cytoplasm] + H2O [cytoplasm] + nickel [extracellular] → ADP [cytoplasm] + H+ [cytoplasm] + nickel [cytoplasm] + phosphate [cytoplasm]. nickel transport via ABC system (EC 3.6.3.24), encoded by Mycobacterium_abscessus_subsp_bolletii_BD__.RAST.CDS.1836.
- NMN [extracellular] → NMN [cytoplasm]. NMN permease, encoded by 1091046.3.3057_8.peg.
- H+ [extracellular] + Nitrate [extracellular] → H+ [cytoplasm] + Nitrate [cytoplasm]. nitrate transport in via proton symport, encoded by Mycobacterium_abscessus_subsp_bolletii_BD__.RAST.CDS.3598.
- Nitrite [cytoplasm] + Nitrate [extracellular] → Nitrite [extracellular] + Nitrate [cytoplasm]. nitrate transport in via nitrite antiport, encoded by 1091046.3.3403_9.peg.
- O2 [extracellular] → O2 [cytoplasm]. O2 transport in via diffusion, no gene assigned.
- H+ [extracellular] + octadecanoate (n-C18:0) [extracellular] → H+ [cytoplasm] + octadecanoate (n-C18:0) [cytoplasm]. Octadecanoate transport via proton symport, no gene assigned.
- oxalate(2-) [cytoplasm] → oxalate(2-) [extracellular]. Oxalate secretion by diffusion, no gene assigned.
- ATP [cytoplasm] + H2O [cytoplasm] + Lead [cytoplasm] → ADP [cytoplasm] + H+ [cytoplasm] + Lead [extracellular] + phosphate [cytoplasm]. Lead (Pb+2) ABC transporter, encoded by Mycobacterium_abscessus_subsp_bolletii_BD__.RAST.CDS.4098.
- H+ [extracellular] + L-phenylalanine [extracellular] ⇌ H+ [cytoplasm] + L-phenylalanine [cytoplasm]. L-phenylalanine reversible transport via proton symport, encoded by 1091046.3.4902_17.peg.
- Pimelate [extracellular] ⇌ Pimelate [cytoplasm]. pimelate transport via diffusion, reversible, no gene assigned.
- ATP [cytoplasm] + H2O [cytoplasm] + phosphate [extracellular] → ADP [cytoplasm] + H+ [cytoplasm] + 2 phosphate [cytoplasm]. phosphate transport via ABC system (EC 3.6.3.27), encoded by Mycobacterium_abscessus_subsp_bolletii_BD__.RAST.CDS.696 and Mycobacterium_abscessus_subsp_bolletii_BD__.RAST.CDS.695 and Mycobacterium_abscessus_subsp_bolletii_BD__.RAST.CDS.697 and Mycobacterium_abscessus_subsp_bolletii_BD__.RAST.CDS.698.
- H+ [extracellular] + phosphate [extracellular] ⇌ H+ [cytoplasm] + phosphate [cytoplasm]. Transport of Orthophosphate (EC 3.2.1.18), encoded by Mycobacterium_abscessus_subsp_bolletii_BD__.RAST.CDS.4063.
- Sodium [extracellular] + (R)-Pantothenate [extracellular] → Sodium [cytoplasm] + (R)-Pantothenate [cytoplasm]. Pantothenate sodium symporter, encoded by 1091046.3.4216.peg.
- H+ [cytoplasm] + Diphosphate [cytoplasm] → H+ [extracellular] + Diphosphate [extracellular]. Diphosphate export via proton symport, encoded by Mycobacterium_abscessus_subsp_bolletii_BD__.RAST.CDS.4063.
- L-proline [extracellular] ⇌ L-proline [cytoplasm]. Transport of Proline via Pat4, encoded by Mycobacterium_abscessus_subsp_bolletii_BD__.RAST.CDS.2150 or Mycobacterium_abscessus_subsp_bolletii_BD__.RAST.CDS.2361.
- ATP [cytoplasm] + H2O [cytoplasm] + L-proline [extracellular] → ADP [cytoplasm] + H+ [cytoplasm] + phosphate [cytoplasm] + L-proline [cytoplasm]. L-proline transport via ABC system, encoded by Mycobacterium_abscessus_subsp_bolletii_BD__.RAST.CDS.1262 or Mycobacterium_abscessus_subsp_bolletii_BD__.RAST.CDS.252 or Mycobacterium_abscessus_subsp_bolletii_BD__.RAST.CDS.250 or Mycobacterium_abscessus_subsp_bolletii_BD__.RAST.CDS.251.
- H+ [extracellular] + L-proline [extracellular] → H+ [cytoplasm] + L-proline [cytoplasm]. L proline transport in via proton symport, encoded by Mycobacterium_abscessus_subsp_bolletii_BD__.RAST.CDS.2150 or Mycobacterium_abscessus_subsp_bolletii_BD__.RAST.CDS.2361.
- H+ [extracellular] + L-serine [extracellular] ⇌ H+ [cytoplasm] + L-serine [cytoplasm]. L-serine reversible transport via proton symport, encoded by Mycobacterium_abscessus_subsp_bolletii_BD__.RAST.CDS.3914.
- ATP [cytoplasm] + H2O [cytoplasm] + Spermidine [extracellular] → ADP [cytoplasm] + H+ [cytoplasm] + phosphate [cytoplasm] + Spermidine [cytoplasm]. spermidine transport via ABC system (EC 3.6.3.31), no gene assigned.
- H+ [extracellular] + Succinate [extracellular] ⇌ H+ [cytoplasm] + Succinate [cytoplasm]. succinate transport via proton symport, no gene assigned.
- ATP [cytoplasm] + H2O [cytoplasm] + sulfoacetate [extracellular] → ADP [cytoplasm] + H+ [cytoplasm] + phosphate [cytoplasm] + sulfoacetate [cytoplasm]. sulfoacetate transport via ABC system, encoded by Mycobacterium_abscessus_subsp_bolletii_BD__.RAST.CDS.2105 and Mycobacterium_abscessus_subsp_bolletii_BD__.RAST.CDS.2103 and (Mycobacterium_abscessus_subsp_bolletii_BD__.RAST.CDS.2104 or Mycobacterium_abscessus_subsp_bolletii_BD__.RAST.CDS.1108).
- ATP [cytoplasm] + H2O [cytoplasm] + sulfate [extracellular] → ADP [cytoplasm] + H+ [cytoplasm] + phosphate [cytoplasm] + sulfate [cytoplasm]. sulfate transport via ABC system (EC 3.6.3.25), encoded by (Mycobacterium_abscessus_subsp_bolletii_BD__.RAST.CDS.1687 or Mycobacterium_abscessus_subsp_bolletii_BD__.RAST.CDS.2340) and Mycobacterium_abscessus_subsp_bolletii_BD__.RAST.CDS.1686 and (Mycobacterium_abscessus_subsp_bolletii_BD__.RAST.CDS.1684 or Mycobacterium_abscessus_subsp_bolletii_BD__.RAST.CDS.4612) and Mycobacterium_abscessus_subsp_bolletii_BD__.RAST.CDS.1685.
- ATP [cytoplasm] + H2O [cytoplasm] + Taurine [extracellular] → ADP [cytoplasm] + H+ [cytoplasm] + phosphate [cytoplasm] + Taurine [cytoplasm]. taurine transport via ABC system (EC 3.6.3.36), encoded by (Mycobacterium_abscessus_subsp_bolletii_BD__.RAST.CDS.2103 and Mycobacterium_abscessus_subsp_bolletii_BD__.RAST.CDS.2105 and (Mycobacterium_abscessus_subsp_bolletii_BD__.RAST.CDS.1108 or Mycobacterium_abscessus_subsp_bolletii_BD__.RAST.CDS.2104)) or Mycobacterium_abscessus_subsp_bolletii_BD__.RAST.CDS.2061.
- H+ [extracellular] + Thymidine [extracellular] ⇌ H+ [cytoplasm] + Thymidine [cytoplasm]. Thymidine Transport in via Proton Symport Reversible, encoded by Mycobacterium_abscessus_subsp_bolletii_BD__.RAST.CDS.4746.
- H+ [cytoplasm] + Thiamin [extracellular] ⇌ H+ [extracellular] + Thiamin [cytoplasm]. Thiamine Transport in via Proton Antiport, encoded by Mycobacterium_abscessus_subsp_bolletii_BD__.RAST.CDS.3371 or Mycobacterium_abscessus_subsp_bolletii_BD__.RAST.CDS.2702 or Mycobacterium_abscessus_subsp_bolletii_BD__.RAST.CDS.1971.
- H+ [extracellular] + L-tryptophan [extracellular] ⇌ H+ [cytoplasm] + L-tryptophan [cytoplasm]. L-tryptophan reversible transport via proton symport, encoded by 1091046.3.4902_17.peg.
- ATP [cytoplasm] + H2O [cytoplasm] + thiosulfate(2-) [extracellular] → ADP [cytoplasm] + H+ [cytoplasm] + phosphate [cytoplasm] + thiosulfate(2-) [cytoplasm]. thiosulfate transport via ABC system (EC 3.6.3.25), encoded by Mycobacterium_abscessus_subsp_bolletii_BD__.RAST.CDS.1684 or Mycobacterium_abscessus_subsp_bolletii_BD__.RAST.CDS.4612 or Mycobacterium_abscessus_subsp_bolletii_BD__.RAST.CDS.2340 or Mycobacterium_abscessus_subsp_bolletii_BD__.RAST.CDS.1687.
- H+ [extracellular] + L-tyrosine [extracellular] ⇌ H+ [cytoplasm] + L-tyrosine [cytoplasm]. L-tyrosine reversible transport via proton symport, encoded by 1091046.3.4902_17.peg.
- H+ [extracellular] + uracil [extracellular] → H+ [cytoplasm] + uracil [cytoplasm]. uracil transport in via proton symport, encoded by Mycobacterium_abscessus_subsp_bolletii_BD__.RAST.CDS.3371 or Mycobacterium_abscessus_subsp_bolletii_BD__.RAST.CDS.2702 or Mycobacterium_abscessus_subsp_bolletii_BD__.RAST.CDS.1971.
- H+ [extracellular] + Uridine [extracellular] ⇌ H+ [cytoplasm] + Uridine [cytoplasm]. Uridine Transport in via Proton Symport Reversible, encoded by Mycobacterium_abscessus_subsp_bolletii_BD__.RAST.CDS.4746.
- ATP [cytoplasm] + H2O [cytoplasm] + L-valine [extracellular] → ADP [cytoplasm] + H+ [cytoplasm] + phosphate [cytoplasm] + L-valine [cytoplasm]. L-valine transport via ABC system, encoded by 1091046.3.2475_24.peg or 1091046.3.2476_25.peg or 1091046.3.2477_26.peg or 1091046.3.2478_23.peg or 1091046.3.2479_22.peg.
- H+ [extracellular] + Xanthine [extracellular] → H+ [cytoplasm] + Xanthine [cytoplasm]. xanthine transport in via proton symport, encoded by 1091046.3.2796.peg.
- Chloride [extracellular] ⇌ Chloride [cytoplasm]. Major Facilitator(MFS) TCDB:2.A.1.14.6, no gene assigned.
- 7-Aminoclonazepam [extracellular] ⇌ 7-Aminoclonazepam [cytoplasm]. 7-Aminoclonazepam transport, reversible, hypothetical reaction, no gene assigned.
- 7-Amino Nitrozepam [extracellular] ⇌ 7-Amino Nitrozepam [cytoplasm]. 7-Amino Nitrozepam transport, reversible, hypothetical reaction, no gene assigned.
- Chloramphenicol [extracellular] ⇌ Chloramphenicol [cytoplasm]. Chloramphenicol transport, reversible, hypothetical reaction, no gene assigned.
- Clonazepam [extracellular] ⇌ Clonazepam [cytoplasm]. Clonazepam transport, reversible, hypothetical reaction, no gene assigned.
- Nitrosochloramphenicol [extracellular] ⇌ Nitrosochloramphenicol [cytoplasm]. Nitrosochloramphenicol transport, reversible, hypothetical reaction, no gene assigned.
- Nitrazepam, Benzalin, Neozepam [extracellular] ⇌ Nitrazepam, Benzalin, Neozepam [cytoplasm]. Nitrazepam transport, reversible, hypothetical reaction, no gene assigned.
- ATP [cytoplasm] + Cu2+ [extracellular] + H2O [cytoplasm] → ADP [cytoplasm] + Cu2+ [cytoplasm] + H+ [cytoplasm] + phosphate [cytoplasm]. Copper transport via ABC system (EC 3.6.3.4), encoded by Mycobacterium_abscessus_subsp_bolletii_BD__.RAST.CDS.4098.
- ATP [cytoplasm] + Cu2+ [cytoplasm] + H2O [cytoplasm] → ADP [cytoplasm] + Cu2+ [extracellular] + H+ [cytoplasm] + phosphate [cytoplasm]. Copper export via ATPase (EC 3.6.3, 3.6.3.4), encoded by Mycobacterium_abscessus_subsp_bolletii_BD__.RAST.CDS.4098.
- D-Glutamate [extracellular] + H+ [cytoplasm] + D-Mannose [cytoplasm] ⇌ D-Glutamate [cytoplasm] + H+ [extracellular] + D-Mannose [extracellular]. glucose/mannose:H+ permease, encoded by Mycobacterium_abscessus_subsp_bolletii_BD__.RAST.CDS.642 or Mycobacterium_abscessus_subsp_bolletii_BD__.RAST.CDS.2512.
- H+ [extracellular] + D-Mannose [extracellular] ⇌ H+ [cytoplasm] + D-Mannose [cytoplasm]. D-mannose transport in via proton symport reversible, encoded by Mycobacterium_abscessus_subsp_bolletii_BD__.RAST.CDS.2512 or Mycobacterium_abscessus_subsp_bolletii_BD__.RAST.CDS.642.
- ATP [cytoplasm] + H2O [cytoplasm] + magnesium [extracellular] → ADP [cytoplasm] + H+ [cytoplasm] + magnesium [cytoplasm] + phosphate [cytoplasm]. magnesium transport via ABC system (EC 3.6.3.2), no gene assigned.
- magnesium [cytoplasm] ⇌ magnesium [extracellular]. magnesium transport in/out via permease (no H+), encoded by Mycobacterium_abscessus_subsp_bolletii_BD__.RAST.CDS.1410.